Organism: Salmonella enterica subsp. enterica serovar Poona. Proteins placed by automatic annotation (unreviewed entries).

Sub-pathway: sulfite from sulfate
Step 1 of 3: sulfate adenylyltransferase (EC 2.7.7.4). Genes: cysD (C9F07_27655, A0A4Z0KTS7)
  sulfate + ATP + H(+) = adenosine 5'-phosphosulfate + diphosphate [RHEA:18133]
Step 2 of 3: adenylyl-sulfate kinase (EC 2.7.1.25). Genes: cysC (C9F07_03710, A0A4Z0PRW3)
  adenosine 5'-phosphosulfate + ATP = 3'-phosphoadenylyl sulfate + ADP + H(+) [RHEA:24152]
Step 3 of 3: phosphoadenylyl-sulfate reductase (thioredoxin) (EC 1.8.4.8). Genes: cysH (C9F07_26765, A0A4Z0L1C3)
  [thioredoxin]-disulfide + sulfite + adenosine 3',5'-bisphosphate + 2 H(+) = [thioredoxin]-dithiol + 3'-phosphoadenylyl sulfate [RHEA:11724]

Pathway: hydrogen sulfide biosynthesis (sulfur metabolism) in Salmonella enterica subsp. enterica serovar Poona.
